Organism: Aspergillus avenaceus. Proteins placed by automatic annotation (unreviewed entries).

Member: purine-nucleoside phosphorylase (EC 2.4.2.1). Genes: BDV25DRAFT_133693 (A0A5N6TGN6)
  a purine D-ribonucleoside + phosphate = a purine nucleobase + alpha-D-ribose 1-phosphate [RHEA:19805]

Pathway: purine nucleoside salvage (purine metabolism) in Aspergillus avenaceus.
